L-tryptophan biosynthesis in Domibacillus epiphyticus

Class: Amino-acid biosynthesis. Proteins placed by automatic annotation (unreviewed entries).

Sub-pathway: L-tryptophan from chorismate
Step 1 of 5: anthranilate synthase (EC 4.1.3.27). Genes: trpE (BTO28_13855, A0A1V2A584)
  chorismate + L-glutamine = anthranilate + pyruvate + L-glutamate + H(+) [RHEA:21732]
Step 2 of 5: anthranilate phosphoribosyltransferase (EC 2.4.2.18). Genes: trpD (BTO28_13850, A0A1V2A514)
  N-(5-phospho-beta-D-ribosyl)anthranilate + diphosphate = 5-phospho-alpha-D-ribose 1-diphosphate + anthranilate [RHEA:11768]
Step 3 of 5: phosphoribosylanthranilate isomerase (EC 5.3.1.24). Genes: trpF (BTO28_13840, A0A1V2A520)
  N-(5-phospho-beta-D-ribosyl)anthranilate = 1-(2-carboxyphenylamino)-1-deoxy-D-ribulose 5-phosphate [RHEA:21540]
Step 4 of 5: indole-3-glycerol-phosphate synthase (EC 4.1.1.48). Genes: trpC (BTO28_13845, A0A1V2A5K5)
  1-(2-carboxyphenylamino)-1-deoxy-D-ribulose 5-phosphate + H(+) = (1S,2R)-1-C-(indol-3-yl)glycerol 3-phosphate + CO2 + H2O [RHEA:23476]
Step 5 of 5: tryptophan synthase (EC 4.2.1.20). Genes: trpA (BTO28_13830, A0A1V2A4Z4), trpB (BTO28_13835, A0A1V2A5E1)
  (1S,2R)-1-C-(indol-3-yl)glycerol 3-phosphate + L-serine = D-glyceraldehyde 3-phosphate + L-tryptophan + H2O [RHEA:10532]
